A KEGG organism pathway
Organism: Amborella trichopoda (Eukaryotes > Plants > Basal angiosperms > Amborella family)
Genes are placed on KEGG's reference pathway by orthology. The organism may not use every step.

Reaction sequence 1 (genes listed for only part of it):
(1) Campesterol => 22alpha-Hydroxy-campesterol. Campesterol + Oxygen + [Reduced NADPH---hemoprotein reductase] <=> 22alpha-Hydroxy-campesterol + [Oxidized NADPH---hemoprotein reductase] + H2O (R07445, EC 1.14.14.178). Catalysed by steroid 22S-hydroxylase: DWF4 (18445832); steroid 22S-hydroxylase: CYP724A1 (18447481), 18448244.
(2) 22alpha-Hydroxy-campesterol => (22S)-22-Hydroxycampest-4-en-3-one. 22alpha-Hydroxy-campesterol + [Reduced NADPH---hemoprotein reductase] + Oxygen <=> (22S)-22-Hydroxycampest-4-en-3-one + [Oxidized NADPH---hemoprotein reductase] + 2 H2O (R07446, EC 1.14.19.79). Catalysed by 3beta,22alpha-dihydroxysteroid 3-dehydrogenase: CPD (18437942).
(3) (22S)-22-Hydroxycampest-4-en-3-one => 22alpha-Hydroxy-5alpha-campestan-3-one. (22S)-22-Hydroxycampest-4-en-3-one + NADPH + H+ <=> 22alpha-Hydroxy-5alpha-campestan-3-one + NADP+ (R07447, EC 1.3.1.22). Catalysed by steroid 5-alpha-reductase: DET2 (18437821).
(4) 22alpha-Hydroxy-5alpha-campestan-3-one => 3-Dehydro-6-deoxoteasterone. 22alpha-Hydroxy-5alpha-campestan-3-one + [Reduced NADPH---hemoprotein reductase] + Oxygen <=> 3-Dehydro-6-deoxoteasterone + [Oxidized NADPH---hemoprotein reductase] + H2O (R07791, EC 1.14.14.147). Catalysed by 3-epi-6-deoxocathasterone 23-monooxygenase: 18429333, 18448141.
(5) 3-Dehydro-6-deoxoteasterone <=> 6-Deoxotyphasterol. Reaction R07473. No gene is listed for this step.
(6) 6-Deoxotyphasterol => 6-Deoxocastasterone. Reaction R07474. No gene is listed for this step.
(7) 6-Deoxocastasterone => 6alpha-Hydroxycastasterone. 6-Deoxocastasterone + Oxygen + [Reduced NADPH---hemoprotein reductase] <=> 6alpha-Hydroxycastasterone + H2O + [Oxidized NADPH---hemoprotein reductase] (R07450, EC 1.14.14.179). Catalysed by brassinosteroid 6-oxygenase: 18446218, 18446219.
(8) 6alpha-Hydroxycastasterone => Castasterone. 6alpha-Hydroxycastasterone + Oxygen + [Reduced NADPH---hemoprotein reductase] <=> Castasterone + 2 H2O + [Oxidized NADPH---hemoprotein reductase] (R07451, EC 1.14.14.179). Catalysed by brassinosteroid 6-oxygenase: 18446218, 18446219.

Further reactions:
- Campest-4-en-3-one => 5alpha-Campestan-3-one. Campest-4-en-3-one + NADPH + H+ <=> 5alpha-Campestan-3-one + NADP+ (R07429, EC 1.3.1.22). Catalysed by steroid 5-alpha-reductase: DET2.
- 5alpha-Campestan-3-one => 22alpha-Hydroxy-5alpha-campestan-3-one. 5alpha-Campestan-3-one + Oxygen + [Reduced NADPH---hemoprotein reductase] <=> 22alpha-Hydroxy-5alpha-campestan-3-one + [Oxidized NADPH---hemoprotein reductase] + H2O (R07453, EC 1.14.14.178). Catalysed by steroid 22S-hydroxylase: DWF4; steroid 22S-hydroxylase: CYP724A1, 18448244.
- 6-Deoxocathasterone => 6-Deoxoteasterone. 6-Deoxocathasterone + Oxygen <=> 6-Deoxoteasterone + H2O (R07448, EC 1.14.-.-). Catalysed by 3-epi-6-deoxocathasterone 23-monooxygenase: 18429333, 18448141.
- 3-Dehydro-6-deoxoteasterone => 3-Dehydroteasterone. 3-Dehydro-6-deoxoteasterone + 2 Oxygen + 2 [Reduced NADPH---hemoprotein reductase] <=> 3-Dehydroteasterone + 3 H2O + 2 [Oxidized NADPH---hemoprotein reductase] (R07457, EC 1.14.14.179). Catalysed by brassinosteroid 6-oxygenase: 18446218, 18446219.
- Brassinolide <=> 26-Hydroxybrassinolide (R09762, EC 1.14.-.-). Catalysed by PHYB activation tagged suppressor 1: BAS1 (18431702).
- Castasterone <=> 26-Hydroxycastasterone (R09761, EC 1.14.-.-). Catalysed by PHYB activation tagged suppressor 1: BAS1.
- 6-Deoxoteasterone => Teasterone. 6-Deoxoteasterone + 2 Oxygen + 2 [Reduced NADPH---hemoprotein reductase] <=> Teasterone + 3 H2O + 2 [Oxidized NADPH---hemoprotein reductase] (R07455, EC 1.14.14.179). Catalysed by brassinosteroid 6-oxygenase: 18446218, 18446219.
- 6-Deoxoteasterone <=> 3-Dehydro-6-deoxoteasterone. 6-Deoxoteasterone + [Reduced NADPH---hemoprotein reductase] + Oxygen <=> 3-Dehydro-6-deoxoteasterone + [Oxidized NADPH---hemoprotein reductase] + 2 H2O (R12965, EC 1.14.19.79). Catalysed by 3beta,22alpha-dihydroxysteroid 3-dehydrogenase: CPD.
- 3-epi-6-Deoxocathasterone => 6-Deoxotyphasterol. 3-epi-6-Deoxocathasterone + [Reduced NADPH---hemoprotein reductase] + Oxygen <=> 6-Deoxotyphasterol + [Oxidized NADPH---hemoprotein reductase] + H2O (R07792, EC 1.14.14.147). Catalysed by 3-epi-6-deoxocathasterone 23-monooxygenase: 18429333, 18448141.
- 6-Deoxotyphasterol => Typhasterol. 6-Deoxotyphasterol + 2 Oxygen + 2 [Reduced NADPH---hemoprotein reductase] <=> Typhasterol + 3 H2O + 2 [Oxidized NADPH---hemoprotein reductase] (R07458, EC 1.14.14.179). Catalysed by brassinosteroid 6-oxygenase: 18446218, 18446219.
- Campestanol => 6-Deoxocathasterone. Campestanol + Oxygen + [Reduced NADPH---hemoprotein reductase] <=> 6-Deoxocathasterone + [Oxidized NADPH---hemoprotein reductase] + H2O (R07454, EC 1.14.14.178). Catalysed by steroid 22S-hydroxylase: DWF4; steroid 22S-hydroxylase: CYP724A1, 18448244.
- 6-Oxocampestanol => Cathasterone. 6-Oxocampestanol + Oxygen + NADPH <=> Cathasterone + NADP+ + H2O (R07430, EC 1.14.13.-). Catalysed by steroid 22S-hydroxylase: DWF4.
- Cathasterone => Teasterone. Cathasterone + Oxygen + Reduced acceptor <=> Teasterone + H2O + Acceptor (R07431, EC 1.14.-.-). Catalysed by 3-epi-6-deoxocathasterone 23-monooxygenase: 18429333, 18448141.
- Campest-4-en-3-one => (22S)-22-Hydroxycampest-4-en-3-one. Campest-4-en-3-one + Oxygen + [Reduced NADPH---hemoprotein reductase] <=> (22S)-22-Hydroxycampest-4-en-3-one + [Oxidized NADPH---hemoprotein reductase] + H2O (R07452, EC 1.14.14.178). Catalysed by steroid 22S-hydroxylase: DWF4; steroid 22S-hydroxylase: CYP724A1, 18448244.
- (22S)-22-Hydroxycampest-4-en-3-one => (22R,23R)-22,23-Dihydroxy-campest-4-en-3-one. (22S)-22-Hydroxycampest-4-en-3-one + [Reduced NADPH---hemoprotein reductase] + Oxygen <=> (22R,23R)-22,23-Dihydroxy-campest-4-en-3-one + [Oxidized NADPH---hemoprotein reductase] + H2O (R07787, EC 1.14.14.147). Catalysed by 3-epi-6-deoxocathasterone 23-monooxygenase: 18429333, 18448141.
- 22alpha-Hydroxy-campesterol => (22R,23R)-22,23-Dihydroxycampesterol. 22alpha-Hydroxy-campesterol + [Reduced NADPH---hemoprotein reductase] + Oxygen <=> (22R,23R)-22,23-Dihydroxycampesterol + [Oxidized NADPH---hemoprotein reductase] + H2O (R07786, EC 1.14.14.147). Catalysed by 3-epi-6-deoxocathasterone 23-monooxygenase: 18429333, 18448141.

Name of this pathway: Brassinosteroid biosynthesis - Amborella trichopoda
KEGG pathway atr00905
Class: Metabolism > Metabolism of terpenoids and polyketides
